L-lysine degradation via saccharopine pathway in Bizionia saleffrena

Class: Amino-acid degradation. Proteins placed by automatic annotation (unreviewed entries).

Sub-pathway: glutaryl-CoA from L-lysine
Step 6 of 6: dihydrolipoyllysine-residue succinyltransferase (EC 2.3.1.61). Genes: odhB (ES676_06370, A0A8H2LFR4)
  N(6)-[(R)-dihydrolipoyl]-L-lysyl-[protein] + succinyl-CoA = N(6)-[(R)-S(8)-succinyldihydrolipoyl]-L-lysyl-[protein] + CoA [RHEA:15213]
